A KEGG organism pathway
Organism: Brevundimonas sp. AJA228-03 (Prokaryotes > Bacteria > Alphaproteobacteria > Brevundimonas)
Genes are placed on KEGG's reference pathway by orthology. The organism may not use every step.

Genes
HZ989_07910: MBOAT family protein [K19294]
HZ989_11365: exopolysaccharide biosynthesis polyprenyl glycosylphosphotransferase [K20997]
cysE (HZ989_07080): serine O-acetyltransferase [K00640; EC 2.3.1.30]

Name of this pathway: Exopolysaccharide biosynthesis - Brevundimonas sp. AJA228-03
KEGG pathway brea00543
Class: Metabolism > Glycan biosynthesis and metabolism
